A KEGG organism pathway
Organism: Pleomorphomonas sp. SM30 (Prokaryotes > Bacteria > Alphaproteobacteria > Pleomorphomonas)
Derived from the reference map by orthology, which does not show that the pathway is active here.

Reaction sequence 1
Step 1: L-Glutamate => gamma-L-Glutamyl-L-cysteine. ATP + L-Glutamate + L-Cysteine <=> ADP + Orthophosphate + gamma-L-Glutamyl-L-cysteine (R00894, EC 6.3.2.2). Catalysed by glutamate---cysteine ligase: gshA (OHA_1_01916).
Step 2: gamma-L-Glutamyl-L-cysteine => Glutathione. ATP + gamma-L-Glutamyl-L-cysteine + Glycine <=> ADP + Orthophosphate + Glutathione (R00497, EC 6.3.2.3). Catalysed by glutathione synthase: gshB (OHA_1_03570).

Further reactions
5-Oxoproline => L-Glutamate. ATP + 5-Oxoproline + 2 H2O <=> ADP + Orthophosphate + L-Glutamate (R00251, EC 3.5.2.9). Catalysed by 5-oxoprolinase (ATP-hydrolysing): apc3_2 (OHA_1_02369); 5-oxoprolinase (ATP-hydrolysing) subunit A: OHA_1_00694.
NADPH + Glutathione disulfide => NADP+ + Glutathione. 2 Glutathione + NADP+ <=> Glutathione disulfide + NADPH + H+ (R00115, EC 1.8.1.7). Catalysed by glutathione reductase (NADPH): garB (OHA_1_01395).
Glutathione => Cys-Gly + L-Glutamate. Glutathione + H2O <=> Cys-Gly + L-Glutamate (R00494, EC 3.4.19.13). Catalysed by gamma-glutamyltranspeptidase / glutathione hydrolase: ywrD (OHA_1_01561).
Cys-Gly => Glycine + L-Cysteine. Cys-Gly + H2O <=> L-Cysteine + Glycine (R00899, EC 3.4.11.1, 3.4.11.2). Catalysed by leucyl aminopeptidase: pepA_1 (OHA_1_00870), pepA_2 (OHA_1_02470); aminopeptidase N: pepN_2 (OHA_1_01610).
Glutathione + L-Amino acid => (5-L-Glutamyl)-L-amino acid + Cys-Gly. Glutathione + L-Amino acid <=> Cys-Gly + (5-L-Glutamyl)-L-amino acid (R01262, EC 2.3.2.2). Catalysed by gamma-glutamyltranspeptidase / glutathione hydrolase: ywrD.
RX + Glutathione => R-S-Glutathione. RX + Glutathione <=> Halide + R-S-Glutathione (R03522, EC 2.5.1.18). Catalysed by glutathione S-transferase: yibF (OHA_1_02200), gstB_3 (OHA_1_03870), gstB_1 (OHA_1_00340), gst (OHA_1_01193), OHA_1_02842, yfcG_2 (OHA_1_03349), dcmA (OHA_1_01059), OHA_1_03315.
R-S-Glutathione => R-S-Cysteinylglycine + L-Glutamate. R-S-Glutathione + H2O <=> R-S-Cysteinylglycine + L-Glutamate (R03916, EC 2.3.2.2). Catalysed by gamma-glutamyltranspeptidase / glutathione hydrolase: ywrD.
R-S-Cysteinylglycine => S-Substituted L-cysteine + Glycine. R-S-Cysteinylglycine + H2O <=> S-Substituted L-cysteine + Glycine (R04951, EC 3.4.11.1, 3.4.11.2). Catalysed by leucyl aminopeptidase: pepA_1, pepA_2; aminopeptidase N: pepN_2.
Glutathione <=> Cys-Gly + 5-Oxoproline (R11861, EC 4.3.2.7). Catalysed by glutathione-specific gamma-glutamylcyclotransferase: OHA_1_02737.
Glutathione => Glutathione disulfide. 2 Glutathione + ROOH <=> Glutathione disulfide + H2O + ROH (R12578, EC 1.11.1.27). Catalysed by glutaredoxin/glutathione-dependent peroxiredoxin: garA (OHA_1_01825).
NADP+ => NADPH. Isocitrate + NADP+ <=> 2-Oxoglutarate + CO2 + NADPH + H+ (R00267, EC 1.1.1.42). Catalysed by isocitrate dehydrogenase: icd (OHA_1_00014).
NADP+ => NADPH. beta-D-Glucose 6-phosphate + NADP+ <=> D-Glucono-1,5-lactone 6-phosphate + NADPH + H+ (R02736, EC 1.1.1.363, 1.1.1.49). Catalysed by glucose-6-phosphate 1-dehydrogenase: zwf (OHA_1_04369).
L-Ornithine => Putrescine. L-Ornithine <=> Putrescine + CO2 (R00670, EC 4.1.1.17). Catalysed by ornithine decarboxylase: ldc_2 (OHA_1_03503), ldc_1 (OHA_1_00841).

Name of this pathway: Glutathione metabolism - Pleomorphomonas sp. SM30
KEGG pathway pleo00480
Class: Metabolism > Metabolism of other amino acids

Modules complete in this genome
Glutathione biosynthesis, glutamate => glutathione (M00118)
